Glutathione biosynthesis in Rhizobium rhizogenes K84

Class: Sulfur metabolism. Proteins placed by automatic annotation (unreviewed entries).

Sub-pathway: glutathione from L-cysteine and L-glutamate
Step 2 of 2: glutathione synthase (EC 6.3.2.3). Genes: gshB (Arad_0549, B9J7N6)
  gamma-L-glutamyl-L-cysteine + glycine + ATP = glutathione + ADP + phosphate + H(+) [RHEA:13557]
